Pathway: Phosphatidylinositol signaling system - Vicia villosa (hairy vetch)
KEGG pathway vvo04070
Organism: Vicia villosa (hairy vetch) (Eukaryotes > Plants > Eudicots > Pea family)
The steps and any description are KEGG's general ones. This genome's genes are matched to them by orthology.
Class: Environmental Information Processing > Signal transduction

[Reactions]
  1D-myo-Inositol 3-phosphate => myo-Inositol. 1D-myo-Inositol 3-phosphate + H2O <=> myo-Inositol + Orthophosphate (R01187, EC 3.1.3.25). Catalysed by myo-inositol-1(or 4)-monophosphatase: 131594830; inositol-phosphate phosphatase / L-galactose 1-phosphate phosphatase: 131595392.
  1-Phosphatidyl-D-myo-inositol => 1,2-Diacyl-sn-glycerol + Inositol 1-phosphate. 1-Phosphatidyl-D-myo-inositol + H2O <=> Inositol 1-phosphate + 1,2-Diacyl-sn-glycerol (R03332, EC 3.1.4.11). Catalysed by phosphatidylinositol phospholipase C, delta: 131621019, 131637233.
  Inositol 1-phosphate => myo-Inositol. Inositol 1-phosphate + H2O <=> myo-Inositol + Orthophosphate (R01185, EC 3.1.3.25). Catalysed by myo-inositol-1(or 4)-monophosphatase: 131594830; inositol-phosphate phosphatase / L-galactose 1-phosphate phosphatase: 131595392.
  1,2-Diacyl-sn-glycerol => Phosphatidate. ATP + 1,2-Diacyl-sn-glycerol <=> ADP + Phosphatidate (R02240, EC 2.7.1.107). Catalysed by diacylglycerol kinase (ATP): 131602917, 131624035, 131628070, 131632506, 131649444, 131653736.
  1-Phosphatidyl-D-myo-inositol => 1-Phosphatidyl-1D-myo-inositol 4-phosphate. ATP + 1-Phosphatidyl-D-myo-inositol <=> ADP + 1-Phosphatidyl-1D-myo-inositol 4-phosphate (R03361, EC 2.7.1.67). Catalysed by phosphatidylinositol 4-kinase A: 131660366; phosphatidylinositol 4-kinase B: 131602854, 131661122.
  1-Phosphatidyl-1D-myo-inositol 4-phosphate => 1-Phosphatidyl-D-myo-inositol 4,5-bisphosphate. ATP + 1-Phosphatidyl-1D-myo-inositol 4-phosphate <=> ADP + 1-Phosphatidyl-D-myo-inositol 4,5-bisphosphate (R03469, EC 2.7.1.68). Catalysed by 1-phosphatidylinositol-4-phosphate 5-kinase: 131593280, 131600058, 131602926, 131603293, 131627378, 131631470, 131639105.
  1-Phosphatidyl-D-myo-inositol 4,5-bisphosphate => D-myo-Inositol 1,4,5-trisphosphate + 1,2-Diacyl-sn-glycerol. 1-Phosphatidyl-D-myo-inositol 4,5-bisphosphate + H2O <=> D-myo-Inositol 1,4,5-trisphosphate + 1,2-Diacyl-sn-glycerol (R03435, EC 3.1.4.11). Catalysed by phosphatidylinositol phospholipase C, delta: 131621019, 131637233.
  1D-myo-Inositol 1,4-bisphosphate => myo-Inositol 4-phosphate. 1D-myo-Inositol 1,3,4-trisphosphate + H2O <=> D-myo-Inositol 3,4-bisphosphate + Orthophosphate (R03427, EC 3.1.3.57). Catalysed by 3'(2'), 5'-bisphosphate nucleotidase / inositol polyphosphate 1-phosphatase: 131603037.
  myo-Inositol 4-phosphate => myo-Inositol. myo-Inositol 4-phosphate + H2O <=> myo-Inositol + Orthophosphate (R01186, EC 3.1.3.25). Catalysed by myo-inositol-1(or 4)-monophosphatase: 131594830; inositol-phosphate phosphatase / L-galactose 1-phosphate phosphatase: 131595392.
  1D-myo-Inositol 1,3,4-trisphosphate => D-myo-Inositol 3,4-bisphosphate. 1D-myo-Inositol 1,4-bisphosphate + H2O <=> myo-Inositol 4-phosphate + Orthophosphate (R03393, EC 3.1.3.57). Catalysed by 3'(2'), 5'-bisphosphate nucleotidase / inositol polyphosphate 1-phosphatase: 131603037.
  1D-myo-Inositol 1,3,4-trisphosphate => 1D-myo-Inositol 1,3,4,6-tetrakisphosphate. ATP + 1D-myo-Inositol 1,3,4-trisphosphate <=> ADP + 1D-myo-Inositol 1,3,4,6-tetrakisphosphate (R03429, EC 2.7.1.159). Catalysed by inositol-1,3,4-trisphosphate 5/6-kinase / inositol-tetrakisphosphate 1-kinase: 131601992, 131620572, 131643408.
  1D-myo-Inositol 1,3,4,6-tetrakisphosphate => 1D-myo-Inositol 1,3,4,5,6-pentakisphosphate. ATP + 1D-myo-Inositol 1,3,4,6-tetrakisphosphate <=> ADP + 1D-myo-Inositol 1,3,4,5,6-pentakisphosphate (R03478, EC 2.7.1.140). Catalysed by inositol-polyphosphate multikinase: 131618349.
  1D-myo-Inositol 1,3,4,5,6-pentakisphosphate => Phytic acid. Phytic acid + ADP <=> 1D-myo-Inositol 1,3,4,5,6-pentakisphosphate + ATP (R05202, EC 2.7.1.158). Catalysed by inositol-pentakisphosphate 2-kinase: 131654837.
  1D-myo-Inositol 1,3,4,5-tetrakisphosphate => 1D-myo-Inositol 1,3,4,5,6-pentakisphosphate. ATP + 1D-myo-Inositol 1,3,4,5-tetrakisphosphate <=> ADP + 1D-myo-Inositol 1,3,4,5,6-pentakisphosphate (R10953, EC 2.7.1.151). Catalysed by inositol-polyphosphate multikinase: 131618349.
  D-myo-Inositol 1,4,5-trisphosphate => 1D-myo-Inositol 1,4,5,6-tetrakisphosphate. ATP + D-myo-Inositol 1,4,5-trisphosphate <=> ADP + 1D-myo-Inositol 1,4,5,6-tetrakisphosphate (R05800, EC 2.7.1.151). Catalysed by inositol-polyphosphate multikinase: 131618349.
  1D-myo-Inositol 1,4,5,6-tetrakisphosphate => 1D-myo-Inositol 1,3,4,5,6-pentakisphosphate. ATP + 1D-myo-Inositol 1,4,5,6-tetrakisphosphate <=> ADP + 1D-myo-Inositol 1,3,4,5,6-pentakisphosphate (R05801, EC 2.7.1.151). Catalysed by inositol-polyphosphate multikinase: 131618349.
  1-Phosphatidyl-1D-myo-inositol 3-phosphate => 1-Phosphatidyl-D-myo-inositol. 1-Phosphatidyl-1D-myo-inositol 3-phosphate + H2O <=> 1-Phosphatidyl-D-myo-inositol + Orthophosphate (R03363, EC 3.1.3.67). Catalysed by phosphatidylinositol-3,4,5-trisphosphate 3-phosphatase and dual-specificity protein phosphatase PTEN: 131608858.
  1-Phosphatidyl-D-myo-inositol => 1-Phosphatidyl-1D-myo-inositol 3-phosphate. ATP + 1-Phosphatidyl-D-myo-inositol <=> ADP + 1-Phosphatidyl-1D-myo-inositol 3-phosphate (R03362, EC 2.7.1.137). Catalysed by phosphatidylinositol 3-kinase: 131650741.
  Phosphatidylinositol-3,4,5-trisphosphate => 1-Phosphatidyl-D-myo-inositol 4,5-bisphosphate. Phosphatidylinositol-3,4,5-trisphosphate + H2O <=> 1-Phosphatidyl-D-myo-inositol 4,5-bisphosphate + Orthophosphate (R04513, EC 3.1.3.67). Catalysed by phosphatidylinositol-3,4,5-trisphosphate 3-phosphatase and dual-specificity protein phosphatase PTEN: 131608858.
  1-Phosphatidyl-1D-myo-inositol 4-phosphate => 1,2-Diacyl-sn-glycerol + 1D-myo-Inositol 1,4-bisphosphate. 1-Phosphatidyl-1D-myo-inositol 4-phosphate + H2O <=> 1D-myo-Inositol 1,4-bisphosphate + 1,2-Diacyl-sn-glycerol (R10952, EC 3.1.4.11). Catalysed by phosphatidylinositol phospholipase C, delta: 131621019, 131637233.

[Other genes on the map]
  131601164: probable calcium-binding protein CML46 [K02183]
  131602321: calcium-binding protein CP1-like [K02183]
  131602350: calcium-binding protein CP1-like [K02183]
  131607308: probable calcium-binding protein CML46 [K02183]
  131608842: probable calcium-binding protein CML45 [K02183]
  131611201: probable calcium-binding protein CML46 [K02183]
  131615947: calmodulin [K02183]
  131618858: calmodulin-like protein 8 [K02183]
  131623691: calmodulin-like [K02183]
  131632154: calmodulin-7 [K02183]
  131632155: calmodulin-2/4 [K02183]
  131652987: calmodulin-7 [K02183]
  131652988: calmodulin-2/4 [K02183]
  131652989: calmodulin-2/4-like [K02183]
  131662546: calmodulin-1 [K02183]
